Pentose phosphate pathway in Demequina aestuarii NBRC 106260
Subsystem of EMBL GEMs Demequina aestuarii NBRC 106260, a genome-scale metabolic model of Demequina aestuarii NBRC 106260. It holds 11 reactions and 11 genes.
The model file names no subsystems; reactions are grouped by the subsystem or pathway that their identifiers have in BiGG, VMH, KEGG or MetaCyc, so a group may be only a fragment of its pathway.

1. Beta-D-Glucose-6-phosphate NADP+ 1-oxoreductase, EC 1.1.1.49
   NADP+ + Beta D glucose 6 phosphate -> 6-phospho-D-glucono-1,5-lactone + H+ + NADPH  (cytosol)
   Genes: WP_062134390.1

2. Glucose 6-phosphate dehydrogenase, EC 1.1.1.49
   D-Glucose 6-phosphate + NADP+ <-> 6-phospho-D-glucono-1,5-lactone + H+ + NADPH  (cytosol)
   Genes: WP_062134390.1 or WP_062136950.1

3. 6-phosphogluconolactonase, EC 3.1.1.31
   6-phospho-D-glucono-1,5-lactone + H2O -> 6-Phospho-D-gluconate + H+  (cytosol)
   Genes: WP_062134046.1

4. Phosphogluconate dehydrogenase, EC 1.1.1.44
   6-Phospho-D-gluconate + NADP+ -> CO2 + NADPH + D-Ribulose 5-phosphate  (cytosol)
   Genes: WP_062133505.1 or WP_062136981.1

5. Ribulose 5-phosphate 3-epimerase, EC 5.1.3.1
   D-Ribulose 5-phosphate <-> D-Xylulose 5-phosphate  (cytosol)
   Genes: WP_062133709.1

6. Transketolase, EC 2.2.1.1
   Alpha-D-Ribose 5-phosphate + D-Xylulose 5-phosphate <-> Glyceraldehyde 3-phosphate + Sedoheptulose 7-phosphate  (cytosol)
   Genes: WP_084631437.1

7. Transaldolase, EC 2.2.1.2
   Glyceraldehyde 3-phosphate + Sedoheptulose 7-phosphate <-> D-Erythrose 4-phosphate + D-Fructose 6-phosphate  (cytosol)
   Genes: WP_062134387.1

8. Sedoheptulose 1,7-bisphosphate D-glyceraldehyde-3-phosphate-lyase, EC 4.1.2.13
   Sedoheptulose 1,7-bisphosphate <-> Dihydroxyacetone phosphate + D-Erythrose 4-phosphate  (cytosol)
   Genes: WP_062131452.1 or WP_062135254.1

9. Transketolase, EC 2.2.1.1
   D-Erythrose 4-phosphate + D-Xylulose 5-phosphate <-> D-Fructose 6-phosphate + Glyceraldehyde 3-phosphate  (cytosol)
   Genes: WP_084631437.1

10. Phosphofructokinase (s7p), EC 2.7.1.11
   ATP + Sedoheptulose 7-phosphate -> ADP + H+ + Sedoheptulose 1,7-bisphosphate  (cytosol)

11. Ribose-5-phosphate isomerase, EC 5.3.1.6
   Alpha-D-Ribose 5-phosphate <-> D-Ribulose 5-phosphate  (cytosol)
   Genes: WP_062135381.1

Genes: WP_062131452.1, WP_062135254.1, WP_062134390.1, WP_062136950.1, WP_062133505.1, WP_062136981.1, WP_062134046.1, WP_062133709.1, WP_062135381.1, WP_062134387.1, WP_084631437.1